Organism: Spirodela polyrhiza
Source: MapMan bin assignment (MapMan store resource 545)

Genes assigned to this bin (1):
- spipo5g0005900

MapMan bin: Cell division > meiotic recombination > DNA strand exchange > RAD51c-XRCC3 accessory DSB repair heterodimer > component XRCC3
Identifier: 13.3.4.3.2
Parent bin: Cell division > meiotic recombination > DNA strand exchange > RAD51c-XRCC3 accessory DSB repair heterodimer
